Prosthecochloris sp. SCSIO W1101
================================

Carbohydrate-active enzymes of this genome, by CAZy family (locus or protein name [GenBank protein]).
Taxonomy ID: 2992242
Lineage: cellular organisms; Bacteria; Pseudomonadati; FCB group; Bacteroidota/Chlorobiota group; Chlorobiota; Chlorobiia; Chlorobiales; Chlorobiaceae; Prosthecochloris; unclassified Prosthecochloris
Glycoside Hydrolases (GH) in 14 proteins; GlycosylTransferases (GT) in 49 proteins; Carbohydrate Esterases (CE) in 2 proteins; Carbohydrate-Binding Modules (CBM) in 2 proteins

GH3
  OO006_00830 [UZJ41580.1]
  OO006_13545 [UZJ41347.1]
GH13
  OO006_07735 [UZJ40267.1]
  OO006_13265 (TreS) [UZJ41292.1]
  OO006_13270 [UZJ41293.1]
  OO006_02730 [UZJ41930.1]
  OO006_10585 [UZJ40796.1]
GH15
  OO006_08595 [UZJ40422.1]
GH23+CBM50+CBM50+CBM50+CBM50
  OO006_07725 [UZJ40265.1]
GH65
  OO006_08415 [UZJ40392.1]
GH108
  OO006_04400 [UZJ42222.1]
GH171
  OO006_07775 [UZJ40275.1]
  OO006_13075 [UZJ41255.1]
GT1
  OO006_13180 [UZJ41275.1]
  OO006_12525 [UZJ41154.1]
  OO006_10570 [UZJ40793.1]
  OO006_06570 [UZJ42606.1]
GT2
  OO006_07970 [UZJ40311.1]
  OO006_02920 [UZJ41965.1]
  OO006_12830 [UZJ41208.1]
  OO006_08940 [UZJ40485.1]
  OO006_13500 [UZJ41338.1]
  OO006_12235 [UZJ41099.1]
  OO006_01380 [UZJ41684.1]
  OO006_01815 [UZJ42711.1]
  OO006_09430 [UZJ40578.1]
  OO006_10605 [UZJ40800.1]
  OO006_13440 [UZJ41326.1]
  OO006_04445 [UZJ42231.1]
  OO006_13490 [UZJ41336.1]
  OO006_05700 [UZJ42442.1]
  OO006_09535 [UZJ40598.1]
GT4
  OO006_12240 [UZJ41100.1]
  OO006_01375 [UZJ41683.1]
  OO006_12230 (fragment) [UZJ41098.1]
  OO006_03395 (BshA) [UZJ42052.1]
  OO006_13465 [UZJ41331.1]
  OO006_12205 [UZJ41093.1]
  OO006_04455 [UZJ42232.1]
  OO006_12220 [UZJ41096.1]
  OO006_13475 [UZJ41333.1]
  OO006_13495 [UZJ41337.1]
  OO006_04435 [UZJ42229.1]
  OO006_12265 [UZJ41105.1]
  OO006_12215 [UZJ41095.1]
  OO006_12260 [UZJ41104.1]
  OO006_11825 [UZJ41029.1]
GT5
  OO006_01680 [UZJ41740.1]
GT9
  OO006_12225 [UZJ41097.1]
  OO006_12090 [UZJ41072.1]
  OO006_00765 [UZJ41567.1]
GT19
  OO006_11735 (LpxB) [UZJ41012.1]
GT26
  OO006_02935 [UZJ41968.1]
  OO006_03035 [UZJ41987.1]
  OO006_13410 [UZJ41320.1]
GT28
  OO006_13870 (MurG) [UZJ41409.1]
GT30
  OO006_10500 [UZJ40779.1]
GT35
  OO006_10395 (GlgP) [UZJ40759.1]
GT51
  OO006_12510 [UZJ42799.1]
  OO006_12875 (MtgA) [UZJ41217.1]
GT119
  OO006_02655 (RodA) [UZJ41916.1]
  OO006_13875 [UZJ42807.1]
CE11
  OO006_11120 [UZJ40896.1]
CE14
  OO006_08960 (Bshb1) [UZJ40489.1]
CBM48+GH13
  OO006_02290 [UZJ41848.1]